MapMan bin: Nutrient uptake > nitrogen assimilation > ammonium assimilation > glutamate synthase activities > NADH-dependent glutamate synthase (NADH-GOGAT)
Species: Daucus carota
Database: MapMan bin assignment (PLAZA 5.0)
Identifier: 25.1.4.2.2
Parent bin: Nutrient uptake > nitrogen assimilation > ammonium assimilation > glutamate synthase activities

Genes assigned to this bin (2):
- DCAR_008916
- DCAR_020316
